MapMan bin: Cellular respiration > tricarboxylic acid cycle > succinate dehydrogenase complex > SDH8-type component
Species: Arabidopsis thaliana
Database: MapMan bin assignment (Mercator4 X4, Ensembl Plants 39)
Identifier: 2.3.6.8
Parent bin: Cellular respiration > tricarboxylic acid cycle > succinate dehydrogenase complex

Genes assigned to this bin (1):
- SDH8 (succinate dehydrogenase subunit)
